(R)-pantothenate biosynthesis in Micromonospora sediminicola

Class: Cofactor biosynthesis. Proteins placed by automatic annotation (unreviewed entries).

Sub-pathway: (R)-pantoate from 3-methyl-2-oxobutanoate
Step 1 of 2: 3-methyl-2-oxobutanoate hydroxymethyltransferase (EC 2.1.2.11). Genes: panB (GA0070622_2151, A0A1A9B8D2)
  (6R)-5,10-methylene-5,6,7,8-tetrahydrofolate + 3-methyl-2-oxobutanoate + H2O = 2-dehydropantoate + (6S)-5,6,7,8-tetrahydrofolate [RHEA:11824]

Sub-pathway: beta-alanine from L-aspartate
Step 1 of 1: aspartate 1-decarboxylase (EC 4.1.1.11). Genes: panD (GA0070622_0813, A0A1A9B4L1)
  L-aspartate + H(+) = beta-alanine + CO2 [RHEA:19497]

Sub-pathway: (R)-pantothenate from (R)-pantoate and beta-alanine
Step 1 of 1: pantoate--beta-alanine ligase (AMP-forming) (EC 6.3.2.1). Genes: panC (GA0070622_0812, A0A1A9B467)
  (R)-pantoate + beta-alanine + ATP = (R)-pantothenate + AMP + diphosphate + H(+) [RHEA:10912]
